One subsystem of EMBL GEMs Halonatronum saccharophilum DSM 13868, a genome-scale metabolic model of Halonatronum saccharophilum DSM 13868: 51 reactions and 20 genes.
The model file names no subsystems; reactions are grouped by the subsystem or pathway that their identifiers have in BiGG, VMH, KEGG or MetaCyc, so a group may be only a fragment of its pathway.

reaction | equation | compartment | EC | gene rule | PMID
3-deoxy -D-manno-octulosonic -acid 8-phosphate synthase | D-Arabinose 5-phosphate + H2O + Phosphoenolpyruvate → 3-Deoxy-D-manno-octulosonate 8-phosphate + Phosphate | cytosol | 2.5.1.55 | WP_027339485.1 | -
3-deoxy-manno-octulosonate-8-phosphatase | H2O + 3-Deoxy-D-manno-octulosonate 8-phosphate → 3-Deoxy-D-manno-2-octulosonate + Phosphate | cytosol | 3.1.3.45 | WP_035571322.1 | -
3-deoxy-manno-octulosonate cytidylyltransferase | CTP + 3-Deoxy-D-manno-2-octulosonate → CMP-3-deoxy-D-manno-octulosonate + Diphosphate | cytosol | 2.7.7.38 | WP_027339486.1 | -
3-deoxy-D-manno-octulosonic acid transferase | CMP-3-deoxy-D-manno-octulosonate + 2,3,2'3'-Tetrakis(beta-hydroxymyristoyl)-D-glucosaminyl-1,6-beta-D-glucosamine 1,4'-bisphosphate → CMP + H+ + KDO-lipid IV(A) | cytosol | 2.4.99.12 | WP_051412094.1 | -
3-deoxy-D-manno-octulosonic acid transferase | CMP-3-deoxy-D-manno-octulosonate + KDO-lipid IV(A) → CMP + H+ + KDO(2)-lipid IV(A) | cytosol | 2.4.99.13 | WP_051412094.1 | -
Endotoxin Synthesis (lauroyl transferase) | Dodecanoyl-ACP (n-C12:0ACP) + KDO(2)-lipid IV(A) → Acyl carrier protein + KDO(2)-lipid IV(A) with laurate | cytosol | 2.3.1.241 | WP_027339482.1 | -
UDP-N-acetylglucosamine acyltransferase | (R)-3-Hydroxytetradecanoyl-[acyl-carrier protein] + UDP-N-acetyl-D-glucosamine ⇌ Acyl carrier protein + UDP-3-O-(3-hydroxytetradecanoyl)-N-acetylglucosamine | cytosol | 2.3.1.129 | WP_027339492.1 | -
UDP-2-N-acetylglucose-2,3-diamine acyltransferase | (R)-3-Hydroxytetradecanoyl-[acyl-carrier protein] + UDP-2-N-acetylglucose-2,3-diamine ⇌ Acyl carrier protein + H+ + UDP-3-N-(3-hydroxytetradecanoyl)-2-N-acetylglucosediamine | cytosol | - | WP_027339492.1 | -
UDP-3-N-2-N-acetylglucosediamine deacetylase | H2O + UDP-3-N-(3-hydroxytetradecanoyl)-2-N-acetylglucosediamine → Acetate + UDP-3-N-(3-hydroxytetradecanoyl)-glucose-2,3-diamine | cytosol | - | - | -
UDP-3-N-(3-hydroxymyristoyl)glucosediamine 2-N-acyltransferase | (R)-3-Hydroxytetradecanoyl-[acyl-carrier protein] + UDP-3-N-(3-hydroxytetradecanoyl)-glucose-2,3-diamine → Acyl carrier protein + H+ + UDP-2,3-bis(3-hydroxytetradecanoyl)glucosediamine | cytosol | - | WP_027338791.1 | -
Lipid A disaccaride synthase (glucosediaminyl) | 2,3-Bis(3-hydroxytetradecanoyl)-beta-D-glucosediamine 1-phosphate + UDP-2,3-bis(3-hydroxytetradecanoyl)glucosediamine → H+ + UDP + Lipid A Disaccharide (glucosediaminyl) | cytosol | - | WP_027339490.1 | -
Tetraacyldisaccharide 4'kinase (glucosediaminyl) | ATP + Lipid A Disaccharide (glucosediaminyl) → ADP + H+ + 2,3,2'3'-Tetrakis(beta-hydroxymyristoyl)-D-glucosaminyl-1,6-beta-D-glucosediaminyl 1,4'-bisphosphate | cytosol | - | WP_027339487.1 | -
3-deoxy-D-manno-octulosonic acid transferase (glucosediaminyl) | CMP-3-deoxy-D-manno-octulosonate + 2,3,2'3'-Tetrakis(beta-hydroxymyristoyl)-D-glucosaminyl-1,6-beta-D-glucosediaminyl 1,4'-bisphosphate → CMP + H+ + KDO-lipid IV(A) (glucosediaminyl) | cytosol | - | WP_051412094.1 | -
3-deoxy-D-manno-octulosonic acid transferase (glucosediaminyl) | CMP-3-deoxy-D-manno-octulosonate + KDO-lipid IV(A) (glucosediaminyl) → CMP + H+ + KDO(2)-lipid IV(A) (glucosediaminyl) | cytosol | - | WP_051412094.1 | -
Endotoxin Synthesis (lauroyl transferase) (glucosediaminyl) | Dodecanoyl-ACP (n-C12:0ACP) + KDO(2)-lipid IV(A) (glucosediaminyl) → Acyl carrier protein + KDO(2)-lipid IV(A) with laurate (glucosediaminyl) | cytosol | - | WP_027339482.1 | -
Endotoxin Synthesis (myristoyl transferase) (glucosediaminyl) | Myristoyl-ACP (n-C14:0ACP) + KDO(2)-lipid IV(A) with laurate (glucosediaminyl) → Acyl carrier protein + KDO(2)-lipid (A) (glucosediaminyl) | cytosol | - | - | -
Heptosyltransferase I (LPS core synthesis) (glucosediaminyl) | ADP-L-glycero-D-manno-heptose + KDO(2)-lipid (A) (glucosediaminyl) → ADP + H+ + Heptosyl-kdo2-lipidA (glucosediaminyl) | cytosol | - | WP_027339401.1 | -
Heptosyltransferase II (LPS core synthesis) (glucosediaminyl) | ADP-L-glycero-D-manno-heptose + Heptosyl-kdo2-lipidA (glucosediaminyl) → ADP + H+ + Heptosyl-heptosyl-kdo2-lipidA (glucosediaminyl) | cytosol | - | WP_035571305.1 | -
Glucosyltransferase (LPS core synthesis) (glucosediamine) (glucosyl-(1->4Hep1)-heptosyl-(1->3)-heptosyl-(1->5)-kdo2-lipidA) | UDPglucose + Heptosyl-heptosyl-kdo2-lipidA (glucosediaminyl) → H+ + UDP + Glucosyl-heptosyl-heptosyl-kdo2-lipidA (glucosediamine) | cytosol | - | WP_035571439.1 | -
Heptosyltransferase (LPS core synthesis) (glucosediamine) (heptosyl-(1->3Hep2)-glucosyl-(1->4Hep1)-heptosyl-(1->3)-heptosyl-(1->5)-kdo2-lipidA) | ADP-L-glycero-D-manno-heptose + Glucosyl-heptosyl-heptosyl-kdo2-lipidA (glucosediamine) → ADP + H+ + Heptosyl-glucosyl-heptosyl-heptosyl-kdo2-lipidA (glucosediamine) | cytosol | - | - | -
Geobacter metallireucens modelified lipid A transport via ABC system (periplasm) | ATP [cytosol] + H2O [cytosol] + Heptosyl-glucosyl-heptosyl-heptosyl-kdo2-lipidA (glucosediamine) [cytosol] → ADP [cytosol] + H+ [cytosol] + Phosphate [cytosol] + Heptosyl-glucosyl-heptosyl-heptosyl-kdo2-lipidA (glucosediamine) [periplasm] | several | - | WP_027339489.1 | -
4-amino-4-deoxy-L-arabinotransferase (LPS lipid A modification, periplasmic face of membrane)) | Undecaprenyl phosphate-4-amino-4-deoxy-L-arabinose + Heptosyl-glucosyl-heptosyl-heptosyl-kdo2-lipidA (glucosediamine) → Undecaprenyl phosphate + 4-Amino-4-deoxy-L-arabinose modified core oligosaccharide lipid A (G. metallireducens, variant 2) | periplasm | - | - | -
G. metallireducens core lipid A transport via ABC system (periplasm to extracellular) | ATP [cytosol] + H2O [cytosol] + 4-Amino-4-deoxy-L-arabinose modified core oligosaccharide lipid A (G. metallireducens, variant 2) [periplasm] → ADP [cytosol] + H+ [cytosol] + Phosphate [cytosol] + 4-Amino-4-deoxy-L-arabinose modified core oligosaccharide lipid A (G. metallireducens, variant 2) [extracellular space] | several | - | - | -
Undecaprenyl phosphate transport (cytoplasm to periplasm) | Undecaprenyl phosphate [periplasm] → Undecaprenyl phosphate [cytosol] | several | - | - | -
UDP-N-2,N-3-di-(3-hydroxyacyl)glucosediamine pyrophosphatase | H2O + UDP-2,3-bis(3-hydroxytetradecanoyl)glucosediamine → 2 H+ + UMP + 2,3-Bis(3-hydroxytetradecanoyl)-beta-D-glucosediamine 1-phosphate | cytosol | - | - | -
UDP-3-O-acetylglucosamine deacetylase | H2O + UDP-3-O-(3-hydroxytetradecanoyl)-N-acetylglucosamine → Acetate + UDP-3-O-(3-hydroxytetradecanoyl)-D-glucosamine | cytosol | 3.5.1.108 | WP_027339494.1 | -
UDP-3-O-(3-hydroxymyristoyl)glucosamine acyltransferase | (R)-3-Hydroxytetradecanoyl-[acyl-carrier protein] + UDP-3-O-(3-hydroxytetradecanoyl)-D-glucosamine → Acyl carrier protein + H+ + UDP-2,3-bis(3-hydroxytetradecanoyl)glucosamine | cytosol | 2.3.1.191 | WP_027338791.1 or WP_027338915.1 | -
Lipid A disaccaride synthase | 2,3-Bis(3-hydroxytetradecanoyl)-beta-D-glucosaminyl 1-phosphate + UDP-2,3-bis(3-hydroxytetradecanoyl)glucosamine → H+ + Lipid A Disaccharide + UDP | cytosol | 2.4.1.182 | WP_027339490.1 | -
Tetraacyldisaccharide 4'kinase | ATP + Lipid A Disaccharide → ADP + H+ + 2,3,2'3'-Tetrakis(beta-hydroxymyristoyl)-D-glucosaminyl-1,6-beta-D-glucosamine 1,4'-bisphosphate | cytosol | 2.7.1.130 | WP_027339487.1 | -
UDP-sugar hydrolase | H2O + UDP-2,3-bis(3-hydroxytetradecanoyl)glucosamine → 2 H+ + 2,3-Bis(3-hydroxytetradecanoyl)-beta-D-glucosaminyl 1-phosphate + UMP | cytosol | 3.6.1.54 | - | -
Endotoxin Synthesis (myristoyl transferase) | KDO(2)-lipid IV(A) with laurate + Myristoyl-ACP (n-C14:0ACP) → Acyl carrier protein + KDO(2)-lipid (A) | cytosol | 2.3.1.243 | - | -
Heptosyltransferase I (LPS core synthesis) | ADP-L-glycero-D-manno-heptose + KDO(2)-lipid (A) → ADP + H+ + Heptosyl-kdo2-lipidA | cytosol | 2.4 | WP_027339401.1 | -
Heptosyltransferase II (LPS core synthesis) | ADP-L-glycero-D-manno-heptose + Heptosyl-kdo2-lipidA → ADP + H+ + Heptosyl-heptosyl-kdo2-lipidA | cytosol | 2 | WP_035571305.1 | -
Glucosyltransferase (LPS core synthesis) (glucosyl-(1->4Hep1)-heptosyl-(1->3)-heptosyl-(1->5)-kdo2-lipidA) | Heptosyl-heptosyl-kdo2-lipidA + UDPglucose → H+ + UDP + Glucosyl-heptosyl-heptosyl-kdo2-lipidA | cytosol | - | WP_035571439.1 | -
Heptosyltransferase (LPS core synthesis) (heptosyl-(1->3Hep2)-glucosyl-(1->4Hep1)-heptosyl-(1->3)-heptosyl-(1->5)-kdo2-lipidA) | ADP-L-glycero-D-manno-heptose + Glucosyl-heptosyl-heptosyl-kdo2-lipidA → ADP + H+ + Heptosyl-glucosyl-heptosyl-heptosyl-kdo2-lipidA | cytosol | - | - | -
Geobacter metallireucens modelified lipid A transport via ABC system (periplasm) | ATP [cytosol] + H2O [cytosol] + Heptosyl-glucosyl-heptosyl-heptosyl-kdo2-lipidA [cytosol] → ADP [cytosol] + H+ [cytosol] + Phosphate [cytosol] + Heptosyl-glucosyl-heptosyl-heptosyl-kdo2-lipidA [periplasm] | several | - | WP_027339489.1 | -
4-amino-4-deoxy-L-arabinotransferase (LPS lipid A modification, periplasmic face of membrane)) | Undecaprenyl phosphate-4-amino-4-deoxy-L-arabinose + Heptosyl-glucosyl-heptosyl-heptosyl-kdo2-lipidA → Undecaprenyl phosphate + 4-Amino-4-deoxy-L-arabinose modified core oligosaccharide lipid A (G. metallireducens, variant 1) | periplasm | - | - | -
G. metallireducens core lipid A transport via ABC system (periplasm to extracellular) | ATP [cytosol] + H2O [cytosol] + 4-Amino-4-deoxy-L-arabinose modified core oligosaccharide lipid A (G. metallireducens, variant 1) [periplasm] → ADP [cytosol] + H+ [cytosol] + Phosphate [cytosol] + 4-Amino-4-deoxy-L-arabinose modified core oligosaccharide lipid A (G. metallireducens, variant 1) [extracellular space] | several | - | - | -
Lipid A transport via ABC system (periplasm) | ATP [cytosol] + H2O [cytosol] + KDO(2)-lipid (A) [cytosol] → ADP [cytosol] + H+ [cytosol] + Phosphate [cytosol] + KDO(2)-lipid (A) [periplasm] | several | - | WP_027338969.1 or WP_027339489.1 | -
Phosphoethanolamine transferase (c-C16:1) | KDO(2)-lipid (A) + Phosphatidylethanolamine (dihexadec-9enoyl, n-C16:1) → 1,2-Diacyl-sn-glycerol (dihexadec-9-enoyl, n-C16:1) + Phosphoethanolamine KDO(2)-lipid (A) | periplasm | - | - | -
Phosphoethanolamine lipid A transport via vector (periplasm to extracellular) | Phosphoethanolamine KDO(2)-lipid (A) [periplasm] → Phosphoethanolamine KDO(2)-lipid (A) [extracellular space] | several | - | - | -
Sedoheptulose 7-phosphate isomerase | Sedoheptulose 7-phosphate → D-Glycero-D-manno-heptose 7-phosphate | cytosol | 5.3.1.28 | - | -
D-glycero-D-manno-heptose 7-phosphate kinase | ATP + D-Glycero-D-manno-heptose 7-phosphate → ADP + D-Glycero-D-manno-heptose 1,7-bisphosphate + H+ | cytosol | - | WP_027338958.1 or WP_027340570.1 | -
D-glycero-D-manno-heptose 1,7-bisphosphate phosphatase | D-Glycero-D-manno-heptose 1,7-bisphosphate + H2O → D-Glycero-D-manno-heptose 1-phosphate + Phosphate | cytosol | - | WP_027338959.1 or WP_027340712.1 | -
D-glycero-D-manno-hepose 1-phosphate adenyltransferase | ATP + D-Glycero-D-manno-heptose 1-phosphate + H+ → ADP-D-glycero-D-manno-heptose + Diphosphate | cytosol | 2.7.7.70 | WP_027338958.1 or WP_027340570.1 | -
ADP-D-glycero-D-manno-heptose epimerase | ADP-D-glycero-D-manno-heptose → ADP-L-glycero-D-manno-heptose | cytosol | 5.1.3.20 | - | -
UDP-N-acetylglucosamine 3-dehydrogenase, NAD-dependent | NAD+ + UDP-N-acetyl-D-glucosamine ⇌ H+ + NADH + UDP-2-acetamido-2-deoxy-alpha-D-ribo-hexopyranos-3-ulose | cytosol | - | - | -
UDP-2-acetamido-2-deoxy-alpha-D-ribo-hexopyranos-3-ulose 3-aminotransferase | L-Glutamate + UDP-2-acetamido-2-deoxy-alpha-D-ribo-hexopyranos-3-ulose ⇌ 2-Oxoglutarate + UDP-2-N-acetylglucose-2,3-diamine | cytosol | - | - | -
UDP-4''-ketopentose:UDP-4-amino-4-deoxy-L-arabinose aminotransferase | L-Glutamate + UDP-4-keto-pyranose ⇌ 2-Oxoglutarate + Uridine 5''-diphospho-{beta}-4-deoxy-4-amino-L-arabinose | cytosol | 2.6.1.87 | - | -
UDP-glucuronate C-4'' decarboxylase | NAD+ + UDP-D-glucuronate → CO2 + NADH + UDP-4-keto-pyranose | cytosol | 1.1.1.305 | - | -
Transport (cytoplasm to periplasm) | Undecaprenyl phosphate-4-amino-4-deoxy-L-arabinose [cytosol] → Undecaprenyl phosphate-4-amino-4-deoxy-L-arabinose [periplasm] | several | - | - | -

Genes: WP_027339482.1, WP_035571439.1, WP_027339489.1, WP_027338958.1, WP_027340570.1, WP_027338959.1, WP_027340712.1, WP_027339401.1, WP_035571305.1, WP_027339486.1, WP_035571322.1, WP_027339485.1, WP_027338969.1, WP_027339490.1, WP_051412094.1, WP_027339487.1, WP_027338791.1, WP_027338915.1, WP_027339492.1, WP_027339494.1

Subsystem: Lipopolysaccharide Biosynthesis / Recycling